ZNF703: predicted functional interactions
Reactome functional interaction network. Organism: Homo sapiens.

ZNF703 has a predicted functional interaction (classifier score) with SOX15 (0.89).